Pathway: Phosphonate and phosphinate metabolism - Roseivirga spongicola
KEGG pathway rsr00440
Organism: Roseivirga spongicola (Prokaryotes > Bacteria > Bacteroidota > Roseivirga)
The steps and any description are KEGG's general ones. This genome's genes are matched to them by orthology.
Class: Metabolism > Metabolism of other amino acids

[Reactions]
* alpha-D-Ribose 1,2-cyclic phosphate 5-phosphate => D-Ribose 1,5-bisphosphate. alpha-D-Ribose 1,2-cyclic phosphate 5-phosphate + H2O <=> D-Ribose 1,5-bisphosphate (R10205, EC 3.1.4.55). Catalysed by phosphoribosyl 1,2-cyclic phosphate phosphodiesterase: T7867_11810.
* N-Monomethyl-2-aminoethylphosphonate => Phosphonoacetaldehyde. N-Monomethyl-2-aminoethylphosphonate + Oxygen + H2O <=> Phosphonoacetaldehyde + Methylamine + Hydrogen peroxide (R13384, EC 1.5.3.27). Catalysed by 2-(methylaminoethyl)phosphonate oxidase: T7867_12005.
* (1R)-(2-Amino-1-hydroxyethyl)phosphonate => Phosphonoacetaldehyde. (1R)-(2-Amino-1-hydroxyethyl)phosphonate <=> Phosphonoacetaldehyde + Ammonia (R13195, EC 4.3.1.33). Catalysed by (R)-1-hydroxy-2-aminoethylphosphonate ammonia-lyase: T7867_12035.
* 2-Aminoethylphosphonate => Phosphonoacetaldehyde. 2-Aminoethylphosphonate + Oxygen + H2O <=> Phosphonoacetaldehyde + Ammonia + Hydrogen peroxide (R13389, EC 1.5.3.27). Catalysed by 2-(methylaminoethyl)phosphonate oxidase: T7867_12005.
